L-leucine biosynthesis in Xanthomonas hyacinthi

Class: Amino-acid biosynthesis. Proteins placed by automatic annotation (unreviewed entries).

Sub-pathway: L-leucine from 3-methyl-2-oxobutanoate
Step 1 of 4: 2-isopropylmalate synthase (EC 2.3.3.13). Genes: leuA (XhyaCFBP1156_04570, A0A2S7EZQ8)
  3-methyl-2-oxobutanoate + acetyl-CoA + H2O = (2S)-2-isopropylmalate + CoA + H(+) [RHEA:21524]
Step 2 of 4: 3-isopropylmalate dehydratase (EC 4.2.1.33). Genes: leuC (XhyaCFBP1156_04560, A0A2S7EZR4), leuD (XhyaCFBP1156_04550, A0A2S7EZW3)
  (2R,3S)-3-isopropylmalate = (2S)-2-isopropylmalate [RHEA:32287]
Step 3 of 4: 3-isopropylmalate dehydrogenase (EC 1.1.1.85). Genes: leuB (XhyaCFBP1156_04545, A0A2S7EZY7)
  (2R,3S)-3-isopropylmalate + NAD(+) = 4-methyl-2-oxopentanoate + CO2 + NADH [RHEA:32271]
Step 4 of 4: branched-chain-amino-acid transaminase (EC 2.6.1.42). Genes: XhyaCFBP1156_06245 (A0A2S7F0S7)
  L-leucine + 2-oxoglutarate = 4-methyl-2-oxopentanoate + L-glutamate [RHEA:18321]
  L-isoleucine + 2-oxoglutarate = (S)-3-methyl-2-oxopentanoate + L-glutamate [RHEA:24801]
  L-valine + 2-oxoglutarate = 3-methyl-2-oxobutanoate + L-glutamate [RHEA:24813]
